S-adenosylmethioninamine biosynthesis in Cohnella cholangitidis

Class: Amine and polyamine biosynthesis. Proteins placed by automatic annotation (unreviewed entries).

Sub-pathway: S-adenosylmethioninamine from S-adenosyl-L-methionine
Step 1 of 1: adenosylmethionine decarboxylase (EC 4.1.1.50). Genes: speH (FPL14_23440, A0A7G5C3K9)
  S-adenosyl-L-methionine + H(+) = S-adenosyl 3-(methylsulfanyl)propylamine + CO2 [RHEA:15981]
